AGORA2 Porphyromonas somerae DSM 23386: Histidine metabolism
Organism: Porphyromonas somerae DSM 23386
4 reactions and 4 genes.
Reactions are grouped by the subsystem they have in other AGORA2 strains.

- L-histidine -> Ammonium + Urocanate in the cytoplasm. Histidase (EC 4.3.1.3), encoded by g.29662.CDS.118. MetaNetX MNXR83116.
- H2O + Urocanate -> 4-Imidazolone-5-propanoate in the cytoplasm. Urocanase (EC 4.2.1.49), encoded by g.29662.CDS.507. KEGG R02914; MetaNetX MNXR105150.
- 4-Imidazolone-5-propanoate + H2O -> N-Formimidoyl-L-glutamate + H+ in the cytoplasm. Imidazolonepropionase (EC 3.5.2.7), encoded by g.29662.CDS.345. Rhea 23663; KEGG R02288; MetaNetX MNXR100896.
- N-Formimidoyl-L-glutamate + H2O + H+ -> Formamide + L-glutamate in the cytoplasm. formimidoylglutamase (EC 3.5.3.8), encoded by g.29662.CDS.459. MetaNetX MNXR33152.

Genes: g.29662.CDS.459, g.29662.CDS.118, g.29662.CDS.345, g.29662.CDS.507